Organism: Streptomyces hoynatensis. Proteins placed by automatic annotation (unreviewed entries).

Sub-pathway: sirohydrochlorin from precorrin-2
Step 1 of 1: precorrin-2 dehydrogenase (EC 1.3.1.76). Genes: cobA (D7294_05830, A0A3A9Z7Z4)
  precorrin-2 + NAD(+) = sirohydrochlorin + NADH + 2 H(+) [RHEA:15613]

Pathway: siroheme biosynthesis (porphyrin-containing compound metabolism) in Streptomyces hoynatensis.
